A KEGG organism pathway
Organism: Pseudomonas marincola (Prokaryotes > Bacteria > other Gammaproteobacteria > Pseudomonas)
Projected from a reference pathway through KEGG orthologs, so not all of it need apply to this organism.
Only part of this genome's gene assignments is listed here.

[Reaction sequence 1 (genes listed for only part of it)]
Step 1: Triacylglycerol => 1,2-Diacyl-sn-glycerol. Triacylglycerol + H2O <=> 1,2-Diacyl-sn-glycerol + Fatty acid (R02250, EC 3.1.1.3). Catalysed by triacylglycerol lipase: lips (PMYSY11_3631).
Step 2: 1,2-Diacyl-sn-glycerol => 1-Acylglycerol. 1,2-Diacyl-sn-glycerol + H2O <=> 1-Acylglycerol + Fatty acid (R02687, EC 3.1.1.3). Catalysed by triacylglycerol lipase: lips.
Step 3: 1-Acylglycerol => Glycerol. Reaction R01351.

[Further reactions]
  sn-Glycerol 3-phosphate => 1-Acyl-sn-glycerol 3-phosphate. sn-Glycerol 3-phosphate + Acyl-CoA <=> 1-Acyl-sn-glycerol 3-phosphate + CoA (R00851, EC 2.3.1.15). Catalysed by glycerol-3-phosphate O-acyltransferase: plsB (PMYSY11_3286).
  1-Acyl-sn-glycerol 3-phosphate => Phosphatidate. Phosphatidate + CoA <=> 1-Acyl-sn-glycerol 3-phosphate + Acyl-CoA (R02241, EC 2.3.1.51). Catalysed by 1-acyl-sn-glycerol-3-phosphate acyltransferase: PMYSY11_0010, PMYSY11_2643.
  Glycerol => sn-Glycerol 3-phosphate. ATP + Glycerol <=> ADP + sn-Glycerol 3-phosphate (R00847, EC 2.7.1.30). Catalysed by glycerol kinase: glpK (PMYSY11_1477).
  Acyl phosphate + sn-Glycerol 3-phosphate => 1-Acyl-sn-glycerol 3-phosphate. Acyl phosphate + sn-Glycerol 3-phosphate <=> 1-Acyl-sn-glycerol 3-phosphate + Orthophosphate (R12241, EC 2.3.1.275). Catalysed by acyl phosphate:glycerol-3-phosphate acyltransferase: plsY (PMYSY11_0639).
  1,2-Diacyl-sn-glycerol => Phosphatidate. ATP + 1,2-Diacyl-sn-glycerol <=> ADP + Phosphatidate (R02240, EC 2.7.1.107). Catalysed by diacylglycerol kinase (ATP): dgkA (PMYSY11_1136), dgkA (PMYSY11_1309).
  1,2-Diacyl-sn-glycerol => 1,2-Diacyl-3-alpha-D-glucosyl-sn-glycerol. UDP-glucose + 1,2-Diacyl-sn-glycerol <=> UDP + 1,2-Diacyl-3-alpha-D-glucosyl-sn-glycerol (R10850, EC 2.4.1.337). Catalysed by 1,2-diacylglycerol 3-alpha-glucosyltransferase/glucuronosyltransferase: PMYSY11_1825.
  D-Glyceraldehyde <=> D-Glycerate. D-Glyceraldehyde + NAD+ + H2O <=> D-Glycerate + NADH + H+ (R01752, EC 1.2.1.3). Catalysed by aldehyde dehydrogenase (NAD+): PMYSY11_2128.
  D-Glycerate => 2-Phospho-D-glycerate. D-Glycerate + ATP <=> 2-Phospho-D-glycerate + ADP (R08572, EC 2.7.1.165). Catalysed by glycerate 2-kinase: glxK (PMYSY11_3056); glycerate 2-kinase: ttuD (PMYSY11_1955).
  Acyl-[acyl-carrier protein] => Acyl phosphate. Acyl-[acyl-carrier protein] + Orthophosphate <=> Acyl phosphate + Acyl-carrier protein (R12240, EC 2.3.1.274). Catalysed by phosphate acyltransferase: plsX (PMYSY11_1995).

The pathway described above: Glycerolipid metabolism - Pseudomonas marincola
KEGG pathway pmao00561
Class: Metabolism > Lipid metabolism
